A KEGG organism pathway
Organism: Thalassobaculum sp. OXR-137 (Prokaryotes > Bacteria > Alphaproteobacteria > Thalassobaculum)
Derived from the reference map by orthology, which does not show that the pathway is active here.

Reactions
5-Oxopentanoate <=> Glutarate. 5-Oxopentanoate + NAD+ + H2O <=> Glutarate + NADH + H+ (R02401, EC 1.2.1.20). Catalysed by succinate-semialdehyde dehydrogenase / glutarate-semialdehyde dehydrogenase: T8K17_22220.
Glutarate => Glutaryl-CoA. Glutarate + Succinyl-CoA <=> Glutaryl-CoA + Succinate (R13035, EC 2.8.3.-). Catalysed by glutaryl-CoA transferase: T8K17_10890, T8K17_20380.
Glutaryl-CoA => Crotonoyl-CoA. Glutaryl-CoA + Electron-transferring flavoprotein <=> Crotonoyl-CoA + Reduced electron-transferring flavoprotein + CO2 (R02488, EC 1.3.8.6). Catalysed by glutaryl-CoA dehydrogenase: T8K17_18830.
Crotonoyl-CoA => (S)-3-Hydroxybutanoyl-CoA. (S)-3-Hydroxybutanoyl-CoA <=> Crotonoyl-CoA + H2O (R03026, EC 4.2.1.17). Catalysed by enoyl-CoA hydratase: T8K17_04230.
Acetoacetyl-CoA => Acetyl-CoA. 2 Acetyl-CoA <=> CoA + Acetoacetyl-CoA (R00238, EC 2.3.1.16, 2.3.1.9). Catalysed by acetyl-CoA C-acetyltransferase: T8K17_00765, T8K17_02290, T8K17_10010, T8K17_20015.
L-Lysine <=> D-Lysine (R00460, EC 5.1.1.10). Catalysed by amino-acid racemase: T8K17_21950.
Delta1-Piperideine-2-carboxylate => L-Pipecolate. L-Pipecolate + NADP+ <=> Delta1-Piperideine-2-carboxylate + NADPH + H+ (R02203, EC 1.5.1.21). Catalysed by delta1-piperideine-2-carboxylate reductase: T8K17_10710.
[Dihydrolipoyllysine-residue succinyltransferase] S-glutaryldihydrolipoyllysine => Glutaryl-CoA. Glutaryl-CoA + Enzyme N6-(dihydrolipoyl)lysine <=> CoA + [Dihydrolipoyllysine-residue succinyltransferase] S-glutaryldihydrolipoyllysine (R02571, EC 2.3.1.61). Catalysed by 2-oxoglutarate dehydrogenase E2 component (dihydrolipoamide succinyltransferase): odhB (T8K17_04645).
Enzyme N6-(dihydrolipoyl)lysine => Enzyme N6-(lipoyl)lysine. Enzyme N6-(dihydrolipoyl)lysine + NAD+ <=> Enzyme N6-(lipoyl)lysine + NADH + H+ (R07618, EC 1.8.1.4). Catalysed by dihydrolipoyl dehydrogenase: lpdA (T8K17_04650), lpdA (T8K17_18605), lpdA (T8K17_21075).
(S)-5-Amino-3-oxohexanoic acid => Acetoacetate + L-3-Aminobutyryl-CoA. (S)-5-Amino-3-oxohexanoic acid + Acetyl-CoA <=> L-3-Aminobutyryl-CoA + Acetoacetate (R10564, EC 2.3.1.247). Catalysed by 3-keto-5-aminohexanoate cleavage enzyme: T8K17_02850.
D-Lysine <=> 6-Amino-2-oxohexanoate. D-Lysine + 2-Oxo acid <=> 6-Amino-2-oxohexanoate + D-Amino acid (R02851, EC 2.6.1.21). Catalysed by D-alanine transaminase: dat (T8K17_18295).
4-Trimethylammoniobutanal => 4-Trimethylammoniobutanoate. 4-Trimethylammoniobutanal + NAD+ + H2O <=> 4-Trimethylammoniobutanoate + NADH + H+ (R03283, EC 1.2.1.3). Catalysed by aldehyde dehydrogenase (NAD+): T8K17_07250, T8K17_17595.

Name of this pathway: Lysine degradation - Thalassobaculum sp. OXR-137
KEGG pathway thar00310
Class: Metabolism > Amino acid metabolism
